A KEGG organism pathway
Organism: Rhizobium anhuiense bv. trifolii (Prokaryotes > Bacteria > Alphaproteobacteria > Rhizobium)
Projected from a reference pathway through KEGG orthologs, so not all of it need apply to this organism.

Genes
- fliE (NE851_13545): flagellar hook-basal body complex protein FliE [K02408]
- fliF (NE851_13475): flagellar M-ring protein FliF [K02409]
- fliG (NE851_13500): flagellar motor switch protein FliG [K02410]
- fliI (NE851_13525): flagellar protein export ATPase FliI [K02412; EC 7.4.2.8]
- NE851_13575: flagellar basal body-associated FliL family protein [K02415]
- NE851_13510: FliM/FliN family flagellar motor switch protein [K02416]
- fliN (NE851_13505): flagellar motor switch protein FliN [K02417]
- fliP (NE851_13580): flagellar type III secretion system pore protein FliP [K02419]
- fliQ (NE851_13670): flagellar biosynthetic protein FliQ [K02420]
- fliR (NE851_13680): flagellar type III secretion system protein FliR [K02421]
- flhA (NE851_13675): flagellar biosynthesis protein FlhA [K02400]
- flhB (NE851_13495): flagellar biosynthesis protein FlhB [K02401]
- flgA (NE851_13555): flagellar basal body P-ring formation chaperone FlgA [K02386]
- flgB (NE851_13535): flagellar basal body rod protein FlgB [K02387]
- flgC (NE851_13540): flagellar basal body rod protein FlgC [K02388]
- flgD (NE851_13665): flagellar hook assembly protein FlgD [K02389]
- NE851_13640: flagellar hook protein FlgE [K02390]
- NE851_32150: flagellar hook protein FlgE [K02390]
- flgF (NE851_13520): flagellar basal-body rod protein FlgF [K02391]
- flgG (NE851_13550): flagellar basal-body rod protein FlgG [K02392]
- NE851_13570: flagellar basal body L-ring protein FlgH [K02393]
- NE851_13560: flagellar basal body P-ring protein FlgI [K02394]
- NE851_13690: rod-binding protein [K02395]
- flgK (NE851_13645): flagellar hook-associated protein FlgK [K02396]
- flgK (NE851_32145): flagellar hook-associated protein FlgK [K02396]
- NE851_13650: flagellar hook-associated family protein [K02397]
- NE851_32140: flagellar hook-associated family protein [K02397]
- NE851_05245: flagellin [K02406]
- NE851_09660: flagellin [K02406]
- NE851_13590: flagellin [K02406]
- NE851_13595: flagellin [K02406]
- NE851_13600: flagellin [K02406]
- NE851_13605: flagellin [K02406]
- NE851_23295: hypothetical protein [K02406]
- NE851_25790: flagellin C [K02406]
- motA (NE851_13515): flagellar motor stator protein MotA [K02556]
- NE851_13615: MotB family protein [K02557]
- motC (NE851_13620): chemotaxis protein MotC [K10564]
- NE851_13625: flagellar hook-length control protein FliK [K10565]
- NE851_09235: amino acid ABC transporter substrate-binding protein [K02424]
- rpoD (NE851_26495): RNA polymerase sigma factor RpoD [K03086]
- rpoN (NE851_12085): RNA polymerase factor sigma-54 [K03092]

The pathway described above: Flagellar assembly - Rhizobium anhuiense bv. trifolii
KEGG pathway raw02040
Class: Cellular Processes > Cell motility
